A KEGG organism pathway
Organism: Rhodovulum sulfidophilum (Prokaryotes > Bacteria > Alphaproteobacteria > Rhodovulum)
Derived from the reference map by orthology, which does not show that the pathway is active here.

Genes
* NHU_03796: AMP-dependent synthetase and ligase [K01897; EC 6.2.1.3]
* NHU_00245: peroxisomal NADH pyrophosphatase nudt12 [K03426; EC 3.6.1.22]
* NHU_01018: Ghmp kinase family protein [K00869; EC 2.7.1.36]
* NHU_01019: putative mevalonate kinase [K00869; EC 2.7.1.36]
* NHU_02402: isocitrate dehydrogenase [K00031; EC 1.1.1.42]
* mvaB (NHU_01716): hydroxymethylglutaryl-CoA lyase [K01640; EC 4.1.3.4]
* NHU_02190: Superoxide dismutase [K04564; EC 1.15.1.1]
* NHU_00509: serine-glyoxylate aminotransferase [K00830; EC 2.6.1.44, 2.6.1.45, 2.6.1.51]

The pathway described above: Peroxisome - Rhodovulum sulfidophilum
KEGG pathway rsu04146
Class: Cellular Processes > Transport and catabolism

Peroxisomes are essential organelles that play a key role in redox signalling and lipid homeostasis. They contribute to many crucial metabolic processes such as fatty acid oxidation, biosynthesis of ether lipids and free radical detoxification. The biogenesis of peroxisomes starts with the early peroxins PEX3, PEX16 and PEX19 and proceeds via several steps. The import of membrane proteins into peroxisomes needs PEX19 for recognition, targeting and insertion via docking at PEX3. Matrix proteins in the cytosol are recognized by peroxisomal targeting signals (PTS) and transported to the docking complex at the peroxisomal membrane. Peroxisomes' deficiencies lead to severe and often fatal inherited peroxisomal disorders (PD). PDs are usually classified in two groups. The first group is disorders of peroxisome biogenesis which include Zellweger syndrome, and the second group is single peroxisomal enzyme deficiencies.
